Path2Models BMID000000142399: Novobiocin biosynthesis
Organism: Azospirillum brasilense Sp245
2 reactions and 3 genes.
The model assigns no subsystems; reactions are grouped by the KEGG pathway of their KEGG reaction, so a group may be only a fragment of its pathway. Arrows are two-way because the pipeline did not curate directions.

- 2-oxoglutarate + L-tyrosine zwitterion <=> 3-(4-hydroxyphenyl)pyruvate + L-glutamate in the intracellular. L-tyrosine:2-oxoglutarate aminotransferase (EC 2.6.1.1, 2.6.1.5, 2.6.1.57, 2.6.1.9), encoded by AZOBR_180265 or AZOBR_p1130163. KEGG R00734.
- prephenate + NAD(+) <=> NADH(2-) + CO(2) + 3-(4-hydroxyphenyl)pyruvate in the intracellular. Prephenate:NAD+ oxidoreductase(decarboxylating) (EC 1.3.1.12, 1.3.1.43, 1.3.1.52), encoded by AZOBR_p1130164. KEGG R01728.